# Photosynthesis > calvin cycle > phosphopentose epimerase

Organism: Lupinus albus
Source: MapMan bin assignment (PLAZA 5.0)

Genes assigned to this bin (2):
- Lalb_Chr12g0196941
- Lalb_Chr13g0303101

Identifier: 1.2.10
Parent bin: Photosynthesis > calvin cycle
